Organism: Oryza longistaminata
Source: PlantRegMap
Method: promoter scan with the factor's binding motif, no further support

Genes with the motif in their promoter (132):
KN540864.1_FG009, KN538869.1_FG008, KN540806.1_FG002, KN542169.1_FG002, KN539174.1_FG003, KN539918.1_FG001, KN538811.1_FG007, AMDW01040061.1_FG001, KN540603.1_FG002, KN541209.1_FG002, KN538796.1_FG005, KN538699.1_FG082, KN539113.1_FG004, KN540146.1_FG007, KN540848.1_FG002, KN538687.1_FG014, KN539736.1_FG005, AMDW01040138.1_FG001, KN541013.1_FG002, KN539020.1_FG001, KN539415.1_FG003, KN541137.1_FG001, KN538694.1_FG083, KN539101.1_FG007, KN540682.1_FG003,
KN539770.1_FG001, KN541312.1_FG004, KN540839.1_FG002, KN539091.1_FG018, KN539121.1_FG012, KN539565.1_FG009, KN538814.1_FG006, KN543161.1_FG001, KN542401.1_FG002, KN539928.1_FG011, KN546160.1_FG001, KN538745.1_FG074, KN538739.1_FG005, KN538757.1_FG050, KN539042.1_FG004, KN539310.1_FG007, KN539403.1_FG012, KN538866.1_FG026, KN539903.1_FG002, KN543346.1_FG001, KN539400.1_FG015, KN539840.1_FG003, KN538791.1_FG045, KN538814.1_FG038, AMDW01034376.1_FG001,
KN538760.1_FG054, KN539220.1_FG008, KN539607.1_FG002, KN539355.1_FG002, KN539354.1_FG009, KN539197.1_FG008, KN539835.1_FG002, KN541275.1_FG002, KN538931.1_FG006, KN539217.1_FG011, KN541453.1_FG001, KN538686.1_FG128, KN541429.1_FG001, KN538690.1_FG136, KN541337.1_FG001, KN541629.1_FG001, KN540939.1_FG004, KN540697.1_FG003, KN539047.1_FG004, KN540006.1_FG010, KN542863.1_FG001, KN538733.1_FG011, KN541596.1_FG005, KN541809.1_FG003, KN539939.1_FG003,
KN539077.1_FG008, KN541629.1_FG004, KN543041.1_FG002, KN539277.1_FG015, KN538954.1_FG006, KN540770.1_FG002, KN539597.1_FG001, KN539029.1_FG016, KN539195.1_FG019, KN538960.1_FG011, KN539581.1_FG003, KN539593.1_FG006, KN538713.1_FG019, KN543051.1_FG001, KN541013.1_FG003, KN540507.1_FG007, AMDW01124304.1_FG001, KN539147.1_FG012, KN541908.1_FG003, KN539098.1_FG006, KN539830.1_FG003, KN541510.1_FG001, KN539359.1_FG001, KN540096.1_FG005, KN542466.1_FG001,
KN540299.1_FG001, KN539791.1_FG001, KN539023.1_FG005, KN538781.1_FG057, KN541416.1_FG002, KN540446.1_FG005, AMDW01016769.1_FG001, KN538884.1_FG018, KN542808.1_FG001, KN538769.1_FG005, KN539746.1_FG004, KN539803.1_FG003, KN539602.1_FG006, KN541555.1_FG001, KN538694.1_FG040, KN540260.1_FG001, KN541182.1_FG003, KN539044.1_FG017, KN540658.1_FG002, KN539260.1_FG013, KN542676.1_FG001, KN539775.1_FG007, KN540352.1_FG004, KN547778.1_FG001, KN540179.1_FG001,
KN541757.1_FG001, KN540939.1_FG003, KN540629.1_FG003, AMDW01083097.1_FG001, KN540085.1_FG003, KN539601.1_FG005, KN540729.1_FG004

Regulon: KN538704.1_FG038 targets
